Organism: Leifsonia soli. Proteins placed by automatic annotation (unreviewed entries).

Member: pyridoxal 5'-phosphate synthase (glutamine hydrolyzing) (EC 4.3.3.6). Genes: pdxS (BJ963_001229, A0A852SZ39)
  aldehydo-D-ribose 5-phosphate + D-glyceraldehyde 3-phosphate + L-glutamine = pyridoxal 5'-phosphate + L-glutamate + phosphate + 3 H2O + H(+) [RHEA:31507]
Member: pyridoxal 5'-phosphate synthase (glutamine hydrolyzing) (EC 4.3.3.6); glutaminase (EC 3.5.1.2). Genes: pdxT (BJ963_001228, A0A852SX95)
  aldehydo-D-ribose 5-phosphate + D-glyceraldehyde 3-phosphate + L-glutamine = pyridoxal 5'-phosphate + L-glutamate + phosphate + 3 H2O + H(+) [RHEA:31507]
  L-glutamine + H2O = L-glutamate + NH4(+) [RHEA:15889]

Pathway: pyridoxal 5'-phosphate biosynthesis (cofactor biosynthesis) in Leifsonia soli.
